L-serine biosynthesis in Mycolicibacterium thermoresistibile ATCC 19527

Class: Amino-acid biosynthesis. Proteins placed by automatic annotation (unreviewed entries).

Sub-pathway: L-serine from 3-phospho-D-glycerate
Step 1 of 3: phosphoglycerate dehydrogenase (EC 1.1.1.95); 2-oxoglutarate reductase (EC 1.1.1.399). Genes: KEK_21440 (G7CMP1)
  (2R)-3-phosphoglycerate + NAD(+) = 3-phosphooxypyruvate + NADH + H(+) [RHEA:12641]
  (R)-2-hydroxyglutarate + NAD(+) = 2-oxoglutarate + NADH + H(+) [RHEA:49612]
Step 2 of 3: phosphoserine transaminase (EC 2.6.1.52). Genes: serC (KEK_11668, G7CJN1)
  O-phospho-L-serine + 2-oxoglutarate = 3-phosphooxypyruvate + L-glutamate [RHEA:14329]
  4-(phosphooxy)-L-threonine + 2-oxoglutarate = (R)-3-hydroxy-2-oxo-4-phosphooxybutanoate + L-glutamate [RHEA:16573]
Step 3 of 3: phosphoserine phosphatase (EC 3.1.3.3). Genes: KEK_07187 (G7CEM1)
  O-phospho-L-serine + H2O = L-serine + phosphate [RHEA:21208]
  O-phospho-D-serine + H2O = D-serine + phosphate [RHEA:24873]
